# External stimuli response > temperature > heat response > monogalactosyldiacylglycerol lipase (HIL1)

Organism: Malus domestica
Source: MapMan bin assignment (PLAZA 5.0)

Genes assigned to this bin (1):
- MD13G1226600

Identifier: 26.4.2.2
Parent bin: External stimuli response > temperature > heat response
